XMP biosynthesis via de novo pathway in Sousa chinensis

Class: Purine metabolism. Proteins placed by automatic annotation (unreviewed entries).

Sub-pathway: XMP from IMP
Step 1 of 1: IMP dehydrogenase (EC 1.1.1.205). Genes: IMPDH (DBR06_SOUSAS2110282, A0A484GUU7)
  IMP + NAD(+) + H2O = XMP + NADH + H(+) [RHEA:11708]
